EMBL GEMs Streptococcus marmotae HTS5: Carbohydrates and related molecules
Organism: Streptococcus marmotae HTS5
7 reactions and 4 genes.
The model file names no subsystems; reactions are grouped by the subsystem or pathway that their identifiers have in BiGG, VMH, KEGG or MetaCyc, so a group may be only a fragment of its pathway.

- H2O + Nicotinamide adenine dinucleotide + Hexanal => 2 H+ + Hexanoate (n-C6:0) + Nicotinamide adenine dinucleotide - reduced in the cytosol. Aldehyde dehydrogenase  hexanal  NAD (EC 1.2.1.3, 1.2.1.36, 1.2.1.48), no gene assigned.
- L-Arabinose + H+ + Nicotinamide adenine dinucleotide phosphate - reduced <=> Nicotinamide adenine dinucleotide phosphate + L Arabinitol in the cytosol. Arabinose reductase (EC 1.1.1.2, 1.1.1.21), encoded by WP_067086405.1.
- H2O + Cellobiose => 2 D-Glucose in the extracellular space. Beta glucosidase  cellobiose (EC 3.2.1.21, 3.2.1.74), encoded by WP_067090242.1.
- H2O + Alpha Methyl D glucoside => D-Glucose + Methanol in the extracellular space. Beta glucosidase  methyl alpha D glucoside (EC 3.2.1.21), encoded by WP_067090242.1.
- H2O + Beta Methylglucoside => D-Glucose + Methanol in the extracellular space. Beta glucosidase (EC 3.2.1.21), encoded by WP_067090242.1.
- 2 H2O + Dextrin => 2 D-Glucose in the cytosol. Maltodextrin glucosidase  dextrin, encoded by WP_067085893.1.
- H2O + Salicin 6-phosphate => D-Glucose 6-phosphate + 2 Hydroxymethyl phenol in the cytosol. Salicin 6 phosphate glucohydrolase (EC 3.2.1.86), encoded by WP_067085805.1.